One subsystem of EMBL GEMs Viridibacillus arvi DSM 16317, a genome-scale metabolic model of Viridibacillus arvi DSM 16317: 3 reactions and 7 genes.
The model file names no subsystems; reactions are grouped by the subsystem or pathway that their identifiers have in BiGG, VMH, KEGG or MetaCyc, so a group may be only a fragment of its pathway.

- D-Glyceraldehyde + H+ + NADPH => Glycerol + NADP+ in the cytosol. Alcohol dehydrogenase  glycerol  NADP (EC 1.1.1.72), encoded by AMD00_RS09615 or AMD00_RS12500.
- ATP + Dihydroxyacetone => ADP + Dihydroxyacetone phosphate + H+ in the cytosol. Dihydroxyacetone kinase (EC 2.7.1.29), encoded by dhaK or WP_053417332.1.
- D-Glyceraldehyde + H2O + NAD+ => (R)-Glycerate + 2 H+ + NADH in the cytosol. D-Glyceraldehyde dehydrogenase (EC 1.2.1.3), encoded by AMD00_RS00095 or adh or AMD00_RS20900.

Genes: AMD00_RS09615, AMD00_RS12500, dhaK, WP_053417332.1, AMD00_RS00095, adh, AMD00_RS20900

Subsystem: Glycerolipid metabolism